# Cell cycle organisation > DNA replication > elongation > DNA-tracking platform

Organism: Olea europaea
Source: MapMan bin assignment (PLAZA 5.0)

Cell cycle organisation > DNA replication > elongation > DNA-tracking platform > sliding clamp protein (PCNA) (3):
Oeu035018.1, Oeu032673.1, Oeu049279.1

Cell cycle organisation > DNA replication > elongation > DNA-tracking platform > PCNA sliding clamp loader complex (4):
Oeu037225.1 Oeu052789.1 Oeu058189.1 Oeu062741.1

Identifier: 13.2.3.4
Parent bin: Cell cycle organisation > DNA replication > elongation
Child terms with annotated genes: Cell cycle organisation > DNA replication > elongation > DNA-tracking platform > sliding clamp protein (PCNA) (3); Cell cycle organisation > DNA replication > elongation > DNA-tracking platform > PCNA sliding clamp loader complex (4)
